# SHBG
Organism: Callithrix jacchus

Receptors in cell-cell communication lists:
GPRC6A: listed by ConnectomeDB2025; inferred from the human pair; PMID 27673554, 31857654